# Protein biosynthesis > organelle machinery > mitochondrial ribosome > small ribosomal subunit proteome > component mtRPS15

Organism: Physcomitrium patens
Source: MapMan bin assignment (PLAZA 5.0)

Genes assigned to this bin (1):
- LOC112284732 (uncharacterized LOC112284732)

Identifier: 17.7.1.2.13
Parent bin: Protein biosynthesis > organelle machinery > mitochondrial ribosome > small ribosomal subunit proteome
